A KEGG organism pathway
Organism: Spinacia oleracea (spinach) (Eukaryotes > Plants > Eudicots > Goosefoot family)
Genes are placed on KEGG's reference pathway by orthology. The organism may not use every step.

Reaction sequence 1:
1) UDP-glucose => UDP-4-dehydro-6-deoxy-D-glucose. UDP-glucose <=> UDP-4-dehydro-6-deoxy-D-glucose + H2O (R00293, EC 4.2.1.76). Catalysed by UDP-glucose 4,6-dehydratase: 110782684.
2) UDP-4-dehydro-6-deoxy-D-glucose <=> UDP-4-keto-rhamnose (R08704, EC 1.1.1.-, 5.1.3.-). Catalysed by 3,5-epimerase/4-reductase: 110784345.
3) UDP-4-keto-rhamnose => UDP-L-rhamnose. UDP-4-keto-rhamnose + NADPH + H+ <=> UDP-L-rhamnose + NADP+ (R08705, EC 1.1.1.-). Catalysed by 3,5-epimerase/4-reductase: 110784345.

Reaction sequence 2:
1) GDP-mannose => GDP-4-dehydro-6-deoxy-D-mannose. GDP-mannose <=> GDP-4-dehydro-6-deoxy-D-mannose + H2O (R00888, EC 4.2.1.47). Catalysed by GDPmannose 4,6-dehydratase: 110790091.
2) GDP-4-dehydro-6-deoxy-D-mannose => GDP-L-fucose. GDP-L-fucose + NADP+ <=> GDP-4-dehydro-6-deoxy-D-mannose + NADPH + H+ (R05692, EC 1.1.1.271). Catalysed by GDP-L-fucose synthase: 110775918.

Reaction sequence 3 (genes listed for only part of it):
1) D-Ribulose 5-phosphate <=> D-Arabinose 5-phosphate. D-Arabinose 5-phosphate <=> D-Ribulose 5-phosphate (R01530, EC 5.3.1.13). Catalysed by arabinose-5-phosphate isomerase: 110802514.
2) D-Arabinose 5-phosphate => 3-Deoxy-D-manno-octulosonate 8-phosphate. 3-Deoxy-D-manno-octulosonate 8-phosphate + Orthophosphate <=> Phosphoenolpyruvate + D-Arabinose 5-phosphate + H2O (R03254, EC 2.5.1.55). Catalysed by 2-dehydro-3-deoxyphosphooctonate aldolase (KDO 8-P synthase): 110774687, 110779373.
3) 3-Deoxy-D-manno-octulosonate 8-phosphate => 3-Deoxy-D-manno-octulosonate. Reaction R03350. No gene is listed for this step.
4) 3-Deoxy-D-manno-octulosonate => CMP-3-deoxy-D-manno-octulosonate. CTP + 3-Deoxy-D-manno-octulosonate <=> Diphosphate + CMP-3-deoxy-D-manno-octulosonate (R03351, EC 2.7.7.38). Catalysed by 3-deoxy-manno-octulosonate cytidylyltransferase (CMP-KDO synthetase): 110794254.

Further reactions:
UDP-glucose => UDP-glucuronate. UDP-glucose + H2O + 2 NAD+ <=> UDP-glucuronate + 2 NADH + 2 H+ (R00286, EC 1.1.1.22). Catalysed by UDPglucose 6-dehydrogenase: 110778745, 110789869, 110795915.
D-Mannose 1-phosphate <=> GDP-mannose. GTP + D-Mannose 1-phosphate <=> Diphosphate + GDP-mannose (R00885, EC 2.7.7.13). Catalysed by mannose-1-phosphate guanylyltransferase: 110776900, 110785479, 110786830.
Ferricytochrome b5 => Ferrocytochrome b5. NADH + 2 Ferricytochrome b5 <=> NAD+ + 2 Ferrocytochrome b5 + H+ (R00100, EC 1.6.2.2). Catalysed by cytochrome-b5 reductase: 110792177, 110797632, 110798617, 110800740.
D-Glucose 1-phosphate <=> UDP-glucose. UTP + D-Glucose 1-phosphate <=> Diphosphate + UDP-glucose (R00289, EC 2.7.7.64, 2.7.7.9). Catalysed by UTP--glucose-1-phosphate uridylyltransferase: 110795345; UDP-sugar pyrophosphorylase: 110782013; UTP---glucose-1-phosphate uridylyltransferase: 110781878.
N-Acetyl-alpha-D-glucosamine 1-phosphate => UDP-N-acetyl-alpha-D-glucosamine. UTP + N-Acetyl-alpha-D-glucosamine 1-phosphate <=> Diphosphate + UDP-N-acetyl-alpha-D-glucosamine (R00416, EC 2.7.7.23). Catalysed by UDP-N-acetylglucosamine/UDP-N-acetylgalactosamine diphosphorylase: 110797037, 110802629.

Compounds on the reference map, across all species:
UDP-glucose; UDP-N-acetyl-alpha-D-glucosamine; GDP-mannose; D-Glucose 1-phosphate; CMP-N-acetylneuraminate; UDP-glucuronate; D-Ribulose 5-phosphate; UDP-N-acetyl-D-galactosamine; N-Acetylneuraminate; D-Mannose 6-phosphate; GDP-L-fucose; CDP-glucose; D-Mannose 1-phosphate; N-Acetyl-D-mannosamine; dTDP-4-dehydro-beta-L-rhamnose; dTDP-glucose; Ferricytochrome b5; Ferrocytochrome b5; D-Arabinose 5-phosphate; UDP-N-acetyl-D-mannosamine; 3-Deoxy-D-manno-octulosonate; CDP-4-dehydro-6-deoxy-D-glucose; GDP-4-dehydro-6-deoxy-D-mannose; CDP-abequose; UDP-L-rhamnose; UDP-L-iduronate; GDP-6-deoxy-D-talose; GDP-6-deoxy-D-mannose; dTDP-6-deoxy-beta-L-talose; dTDP-L-rhamnose; N-Glycoloyl-neuraminate; CDP-3,6-dideoxy-D-glucose; CDP-3,6-dideoxy-D-mannose; CMP-N-glycoloylneuraminate; UDP-4-dehydro-6-deoxy-D-glucose; CMP-3-deoxy-D-manno-octulosonate; N-Acetyl-D-mannosamine 6-phosphate; dTDP-4-amino-4,6-dideoxy-D-glucose; CDP-4-dehydro-3,6-dideoxy-D-glucose; dTDP-4-amino-4,6-dideoxy-D-galactose; 3-Deoxy-D-manno-octulosonate 8-phosphate; N-Acetyl-alpha-D-glucosamine 1-phosphate; UDP-N-acetyl-2-amino-2-deoxy-D-glucuronate; UDP-2-acetamido-4-dehydro-2,6-dideoxyglucose; UDP-2-acetamido-4-amino-2,4,6-trideoxy-alpha-D-glucose; Sedoheptulose 7-phosphate; dTDP-4-acetamido-4,6-dideoxy-D-glucose; UDP-N-acetyl-D-mannosaminouronate; N-Acetylneuraminate 9-phosphate; ADP-D-glycero-beta-D-manno-heptose; ADP-L-glycero-beta-D-manno-heptose; dTDP-D-fucose; D-glycero-beta-D-manno-Heptose 7-phosphate; D-glycero-beta-D-manno-Heptose 1-phosphate; D-glycero-beta-D-manno-Heptose 1,7-bisphosphate; dTDP-4-oxo-6-deoxy-D-glucose; dTDP-3-oxo-6-deoxy-D-glucose; dTDP-3-amino-3,6-dideoxy-D-glucose; UDP-N-acetyl-D-galactosaminuronic acid; UDP-L-Ara4N; UDP-L-Ara4FN; UDP-L-Ara4O; Undecaprenyl phosphate alpha-L-Ara4FN; Undecaprenyl phosphate alpha-L-Ara4N; CDP-4-dehydro-3,6-dideoxy-D-glucose epimer; CDP-ascarylose; UDP-4-keto-rhamnose; UDP-2,3-diacetamido-2,3-dideoxy-alpha-D-glucuronate; UDP-2,3-diacetamido-2,3-dideoxy-alpha-D-mannuronate; UDP-2-acetamido-2,6-dideoxy-beta-L-arabino-hexos-4-ulose; D-glycero-alpha-D-manno-Heptose 7-phosphate; D-glycero-alpha-D-manno-Heptose 1,7-bisphosphate; D-glycero-alpha-D-manno-Heptose 1-phosphate; GDP-D-glycero-alpha-D-manno-heptose; dTDP-3-amino-3,6-dideoxy-alpha-D-galactopyranose; dTDP-3-dehydro-6-deoxy-alpha-D-galactopyranose; UDP-4-amino-4,6-dideoxy-N-acetyl-beta-L-altrosamine; UDP-2,4-bis(acetamido)-2,4,6-trideoxy-beta-L-altropyranose; 2,4-Bis(acetamido)-2,4,6-trideoxy-beta-L-altropyranose; Pseudaminic acid; CMP-pseudaminic acid; dTDP-3-acetamido-3,6-dideoxy-alpha-D-galactopyranose; UDP-N,N'-diacetylbacillosamine; UDP-2-acetamido-3-amino-2,3-dideoxy-alpha-D-glucuronate; UDP-2-acetamido-2-deoxy-alpha-D-ribo-hex-3-uluronate; dTDP-4-acetamido-4,6-dideoxy-alpha-D-galactose; N,N'-Diacetyllegionaminate; CMP-N,N'-diacetyllegionaminate; 2,4-Diacetamido-2,4,6-trideoxy-D-mannopyranose; GDP-4-dehydro-3,6-dideoxy-alpha-D-mannose; GDP-beta-L-colitose; GDP-4-amino-4,6-dideoxy-alpha-D-mannose; GDP-4-acetamido-4,6-dideoxy-alpha-D-mannose; dTDP-alpha-D-fucofuranose; UDP-2-acetamido-2,6-dideoxy-beta-L-talose; UDP-2-acetamido-2,6-dideoxy-beta-L-lyxo-4-hexulose; UDP-N-acetyl-beta-L-fucosamine; 3-Deoxy-D-glycero-D-galacto-non-2-ulopyranosonate; 3-Deoxy-D-glycero-D-galacto-non-2-ulopyranosonate 9-phosphate; CMP-3-deoxy-D-glycero-D-galacto-non-2-ulopyranosonate; UDP-2-acetamido-2-deoxy-alpha-D-galacturonamide; UDP-2,3-dideoxy-2-acetamido-3-acetamidino-alpha-D-mannuronic acid; UDP-2-acetamido-4-(D-alanylamino)-2,4,6-trideoxy-alpha-D-glucopyranose; UDP-2-acetamido-4-(D-alanylamino)-2,4,6-trideoxy-alpha-D-mannopyranose; 2-Acetamido-4-(D-alanylamino)-2,4,6-trideoxy-D-mannopyranose; 5-N-Acetyl-7-N-(D-alanyl)-legionaminic acid; CMP-5-N-acetyl-7-N-(D-alanyl)-legionaminic acid; UDP-2,4-diacetamido-2,4,6-trideoxy-beta-L-idose; UDP-2,4-diacetamido-2,4,6-trideoxy-beta-L-gulose; 2,4-Diacetamido-2,4,6-trideoxy-beta-L-gulose; 5,7-Diacetamido-3,5,7,9-tetradeoxy-L-glycero-D-galacto-non-2-ulosonic acid; CMP-5,7-diacetamido-3,5,7,9-tetradeoxy-L-glycero-D-galacto-non-2-ulosonic acid; dTDP-3-acetamido-3,6-dideoxy-alpha-D-glucose; UDP-2-acetamido-2,6-dideoxy-beta-L-mannose; UDP-2-acetamido-2,6-dideoxy-beta-L-glucose; UDP-2-acetamido-2,6-dideoxy-alpha-D-galactose; UDP-2-acetamido-2,6-dideoxy-alpha-D-glucose; UDP-2,6-dideoxy-2-acetamidino-beta-L-galactose; UDP-4-amino-4,6-dideoxy-N-acetyl-beta-L-idosamine; GDP-N-formyl-alpha-D-perosamine; UDP-2-acetamido-4-amino-2,4,6-trideoxy-D-galactose; UDP-2-acetamido-2-deoxy-L-altruronic acid; UDP-N-acetyl-alpha-D-xylosamine; UDP-yelosamine

This pathway is O-Antigen nucleotide sugar biosynthesis - Spinacia oleracea (spinach).
KEGG pathway soe00541
Class: Metabolism > Glycan biosynthesis and metabolism

Modules complete in this genome:
GDP-L-Fuc biosynthesis, GDP-Man => GDP-L-Fuc (M01016)
UDP-L-Rha biosynthesis, UDP-Glc => UDP-L-Rha (M01021)

Related pathways:
Pentose phosphate pathway; Fructose and mannose metabolism; Amino sugar and nucleotide sugar metabolism; Lipopolysaccharide biosynthesis
